Pyridoxal 5'-phosphate biosynthesis in Trueperella bernardiae

Class: Cofactor biosynthesis. Proteins placed by automatic annotation (unreviewed entries).

Member: pyridoxal 5'-phosphate synthase (glutamine hydrolyzing) (EC 4.3.3.6). Genes: pdxS (AQZ59_01211, A0A0W1KIP5)
  aldehydo-D-ribose 5-phosphate + D-glyceraldehyde 3-phosphate + L-glutamine = pyridoxal 5'-phosphate + L-glutamate + phosphate + 3 H2O + H(+) [RHEA:31507]
